Lipoprotein biosynthesis (diacylglyceryl transfer) in Acinetobacter celticus

Class: Protein modification. Proteins placed by automatic annotation (unreviewed entries).

Member: phosphatidylglycerol--prolipoprotein diacylglyceryl transferase (EC 2.5.1.145). Genes: lgt (BBP83_00600, A0A1C3D0L9)
  L-cysteinyl-[prolipoprotein] + a 1,2-diacyl-sn-glycero-3-phospho-(1'-sn-glycerol) = an S-1,2-diacyl-sn-glyceryl-L-cysteinyl-[prolipoprotein] + sn-glycerol 1-phosphate + H(+) [RHEA:56712]
